# Polyketide sugar unit biosynthesis - Phytohabitans suffuscus
KEGG pathway psuu00523
Organism: Phytohabitans suffuscus (Prokaryotes > Bacteria > Actinomycetota > Phytohabitans)
Genes are placed on KEGG's reference pathway by orthology. The organism may not use every step.
Class: Metabolism > Metabolism of terpenoids and polyketides

dTDP-L-Rha biosynthesis, Glc-1P => dTDP-L-Rha (module M00793, complete in this genome)
1) D-Glucose 1-phosphate => dTDP-glucose. dTTP + D-Glucose 1-phosphate <=> Diphosphate + dTDP-glucose (R02328, EC 2.7.7.24). Catalysed by glucose-1-phosphate thymidylyltransferase: rmlA (Psuf_087340).
2) dTDP-glucose => dTDP-4-oxo-6-deoxy-D-glucose. dTDP-glucose <=> dTDP-4-oxo-6-deoxy-D-glucose + H2O (R06513, EC 4.2.1.46). Catalysed by dTDP-glucose 4,6-dehydratase: Psuf_033360, rfbB_1 (Psuf_058120), rfbB_2 (Psuf_087350).
3) dTDP-4-oxo-6-deoxy-D-glucose <=> dTDP-4-dehydro-beta-L-rhamnose (R06514, EC 5.1.3.13). Catalysed by dTDP-4-dehydrorhamnose 3,5-epimerase: rmlC (Psuf_087320).
4) dTDP-4-dehydro-beta-L-rhamnose => dTDP-L-rhamnose. dTDP-L-rhamnose + NADP+ <=> dTDP-4-dehydro-beta-L-rhamnose + NADPH + H+ (R02777, EC 1.1.1.133). Catalysed by dTDP-4-dehydrorhamnose reductase: rfbD (Psuf_087360).

dTDP-L-oleandrose biosynthesis (module M00799, partly present)
1) dTDP-4-oxo-6-deoxy-D-glucose => dTDP-3,4-dioxo-2,6-dideoxy-D-glucose. dTDP-4-oxo-6-deoxy-D-glucose <=> dTDP-3,4-dioxo-2,6-dideoxy-D-glucose + H2O (R05518, EC 4.2.1.159). Catalysed by dTDP-4-dehydro-6-deoxy-alpha-D-glucopyranose 2,3-dehydratase: Psuf_058320, Psuf_058570.
2) dTDP-3,4-dioxo-2,6-dideoxy-D-glucose => dTDP-4-oxo-2,6-dideoxy-D-allose. dTDP-3,4-dioxo-2,6-dideoxy-D-glucose + NADPH + H+ <=> dTDP-4-oxo-2,6-dideoxy-D-allose + NADP+ (R11051, EC 1.1.1.-). Catalysed by NDP-hexose C3-ketoreductase / dTDP-4-oxo-2-deoxy-alpha-D-pentos-2-ene 2,3-reductase: Psuf_058590.
3) dTDP-4-oxo-2,6-dideoxy-D-allose => dTDP-4-oxo-2,6-dideoxy-L-mannose. Reaction R06433. No gene is listed for this step.
4) dTDP-4-oxo-2,6-dideoxy-L-mannose => dTDP-3-O-methyl-4-oxo-2,6-dideoxy-L-mannose. S-Adenosyl-L-methionine + dTDP-4-oxo-2,6-dideoxy-L-mannose <=> S-Adenosyl-L-homocysteine + dTDP-3-O-methyl-4-oxo-2,6-dideoxy-L-mannose (R11041, EC 2.1.1.-). Catalysed by 3-O-methyltransferase: Psuf_058580.
5) dTDP-3-O-methyl-4-oxo-2,6-dideoxy-L-mannose => dTDP-L-oleandrose. Reaction R11042. No gene is listed for this step.

dTDP-D-desosamine biosynthesis (module M00797, partly present)
1) dTDP-4-oxo-6-deoxy-D-glucose => dTDP-4-amino-4,6-dideoxy-D-glucose. Reaction R02773. No gene is listed for this step.
2) dTDP-4-amino-4,6-dideoxy-D-glucose => dTDP-3-oxo-4,6-dideoxy-D-glucose. Reaction R08583. No gene is listed for this step.
3) dTDP-3-oxo-4,6-dideoxy-D-glucose => dTDP-3-amino-3,4,6-trideoxy-D-glucose. dTDP-3-oxo-4,6-dideoxy-D-glucose + L-Glutamate <=> dTDP-3-amino-3,4,6-trideoxy-D-glucose + 2-Oxoglutarate (R06426, EC 2.6.1.106). Catalysed by dTDP-3-amino-2,3,6-trideoxy-4-keto-D-glucose/dTDP-3-amino-3,4,6-trideoxy-alpha-D-glucose/dTDP-2,6-dideoxy-D-kanosamine transaminase: Psuf_058220, gnnB (Psuf_016700).
4) dTDP-3-amino-3,4,6-trideoxy-D-glucose => dTDP-D-desosamine. dTDP-3-amino-3,4,6-trideoxy-D-glucose + 2 S-Adenosyl-L-methionine <=> dTDP-D-desosamine + 2 S-Adenosyl-L-homocysteine (R06427, EC 2.1.1.234). Catalysed by dTDP-3-amino-3,4,6-trideoxy-alpha-D-glucopyranose N,N-dimethyltransferase: Psuf_058140, Psuf_058430.

Further reactions
- dTDP-3,4-dioxo-2,6-dideoxy-D-glucose => dTDP-3-amino-2,3,6-trideoxy-4-keto-D-glucose. dTDP-3,4-dioxo-2,6-dideoxy-D-glucose + L-Glutamate <=> dTDP-3-amino-2,3,6-trideoxy-4-keto-D-glucose + 2-Oxoglutarate (R06631, EC 2.6.1.-). Catalysed by dTDP-3-amino-2,3,6-trideoxy-4-keto-D-glucose/dTDP-3-amino-3,4,6-trideoxy-alpha-D-glucose/dTDP-2,6-dideoxy-D-kanosamine transaminase: Psuf_058220, gnnB.
- dTDP-3-oxo-2,6-dideoxy-D-glucose <=> dTDP-2,6-dideoxy-D-kanosamine (R08928). Catalysed by dTDP-3-amino-2,3,6-trideoxy-4-keto-D-glucose/dTDP-3-amino-3,4,6-trideoxy-alpha-D-glucose/dTDP-2,6-dideoxy-D-kanosamine transaminase: Psuf_058220, gnnB.
- dTDP-glucose => dTDP-D-glucuronate. dTDP-glucose + 2 NAD+ + H2O <=> dTDP-D-glucuronate + 2 NADH + 2 H+ (R11471, EC 1.1.1.-). Catalysed by dTDP-alpha-D-glucose dehydrogenase: Psuf_058460.
- dTDP-D-glucuronate => dTDP-4-oxo-alpha-D-xylose. dTDP-D-glucuronate + NAD+ <=> dTDP-4-oxo-alpha-D-xylose + CO2 + NADH + H+ (R11472, EC 1.1.1.-). Catalysed by dTDP-alpha-D-glucuronic acid decarboxylase: galE_2 (Psuf_058450).
- dTDP-4-oxo-2-deoxy-alpha-D-pentos-2-ene => dTDP-4-oxo-2-deoxy-beta-L-xylose. dTDP-4-oxo-2-deoxy-alpha-D-pentos-2-ene + NADPH + H+ <=> dTDP-4-oxo-2-deoxy-beta-L-xylose + NADP+ (R11474, EC 1.1.1.-). Catalysed by NDP-hexose C3-ketoreductase / dTDP-4-oxo-2-deoxy-alpha-D-pentos-2-ene 2,3-reductase: Psuf_058590.

Modules complete in this genome
- dTDP-L-Rha biosynthesis, Glc-1P => dTDP-L-Rha (M00793)
